One subsystem of AGORA2 Lachnospira pectinoschiza M83, a genome-scale metabolic model of Lachnospira pectinoschiza M83, version 2.01: 29 reactions and 27 genes.
Reactions are grouped by the subsystem they have in other AGORA2 strains.

1. 6-phospho-beta-glucosidase, EC 3.2.1.86
   Water + Salicin 6-phosphate → 2-(Hydroxymethyl)phenol + D-Glucose 6-phosphate  (cytoplasm)
   Genes: BLQ66_RS11420 or BLQ66_RS11000 or BLQ66_RS03530
   MetaNetX MNXR68225

2. alpha-D-Glucose 6-phosphate ketol-isomerase, EC 5.3.1.9
   D-Glucose 6-phosphate ⇌ beta-D-glucose 6-phosphate  (cytoplasm)
   Genes: BLQ66_RS01070
   MetaNetX MNXR69084

3. beta-D-Glucose 6-phosphate ketol-isomerase, EC 5.3.1.9
   beta-D-glucose 6-phosphate ⇌ D-Fructose 6-phosphate  (cytoplasm)
   Genes: BLQ66_RS01070
   MetaNetX MNXR82946

4. Phosphofructokinase, EC 2.7.1.11
   ATP + D-Fructose 6-phosphate → ADP + D-Fructose 1,6-bisphosphate + proton  (cytoplasm)
   Genes: BLQ66_RS01250 or BLQ66_RS10995 or BLQ66_RS06515
   MetaNetX MNXR102507

5. Fructose-Bisphosphate Aldolase, EC 4.1.2.13
   D-Fructose 1,6-bisphosphate ⇌ Dihydroxyacetone phosphate + Glyceraldehyde 3-phosphate  (cytoplasm)
   Genes: BLQ66_RS00525
   Rhea 14732; KEGG R01068; MetaNetX MNXR99459

6. Triose-Phosphate Isomerase, EC 5.3.1.1
   Dihydroxyacetone phosphate ⇌ Glyceraldehyde 3-phosphate  (cytoplasm)
   Genes: BLQ66_RS05535
   KEGG R01015; MetaNetX MNXR104918

7. Glyceraldehyde-3-Phosphate Dehydrogenase, EC 1.2.1.12, 1.2.1.59
   Glyceraldehyde 3-phosphate + Nicotinamide adenine dinucleotide + hydrogenphosphate ⇌ 3-Phospho-D-glyceroyl phosphate + proton + Nicotinamide adenine dinucleotide - reduced  (cytoplasm)
   Genes: BLQ66_RS05550
   Rhea 10303; KEGG R01061; MetaNetX MNXR100040

8. Acylphosphatase, EC 3.6.1.7
   3-Phospho-D-glyceroyl phosphate + Water → 3-Phospho-D-glycerate + proton + hydrogenphosphate  (cytoplasm)
   Genes: BLQ66_RS05840
   KEGG R01515; MetaNetX MNXR95410

9. Phosphoglycerate Kinase, EC 2.7.2.3
   3-Phospho-D-glycerate + ATP ⇌ 3-Phospho-D-glyceroyl phosphate + ADP  (cytoplasm)
   Genes: BLQ66_RS05545
   Rhea 14804; KEGG R01512; MetaNetX MNXR102538

10. Phosphoglycerate Mutase, EC 5.4.2.1, 5.4.2.11, 5.4.2.12
   D-Glycerate 2-phosphate ⇌ 3-Phospho-D-glycerate  (cytoplasm)
   Genes: BLQ66_RS06110 or BLQ66_RS05525
   Rhea 15904; KEGG R01518; MetaNetX MNXR102547

11. Fructose-Bisphosphatase, EC 3.1.3.11
   D-Fructose 1,6-bisphosphate + Water → D-Fructose 6-phosphate + hydrogenphosphate  (cytoplasm)
   Genes: BLQ66_RS00920
   MetaNetX MNXR99465

12. Glucose-6-Phosphate Isomerase, EC 5.3.1.9
   D-Glucose 6-phosphate ⇌ D-Fructose 6-phosphate  (cytoplasm)
   Genes: BLQ66_RS01070
   MetaNetX MNXR102535

13. Phosphoglucomutase, EC 5.4.2.2, 5.4.2.5, 5.4.2.8
   D-Glucose 1-phosphate ⇌ D-Glucose 6-phosphate  (cytoplasm)
   KEGG R08639; MetaNetX MNXR102548

14. Salicin 6 phosphate glucohydrolase, EC 3.2.1.86
   Water + Salicin 6-phosphate → 2-(Hydroxymethyl)phenol + beta-D-glucose 6-phosphate  (cytoplasm)
   Genes: BLQ66_RS11420 or BLQ66_RS11000 or BLQ66_RS03530
   MetaNetX MNXR54928

15. Arbutin 6-phosphate glucohydrolase, EC 3.2.1.86
   Arbutin 6-phosphate + Water → D-Glucose 6-phosphate + Hydroquinone  (cytoplasm)
   Genes: BLQ66_RS11420 or BLQ66_RS11000 or BLQ66_RS03530
   MetaNetX MNXR80352

16. Arbutin 6-phosphate glucohydrolase, EC 3.2.1.86
   Arbutin 6-phosphate + Water → beta-D-glucose 6-phosphate + Hydroquinone  (cytoplasm)
   Genes: BLQ66_RS11420 or BLQ66_RS11000 or BLQ66_RS03530
   MetaNetX MNXR79708

17. Acetyl Coenzyme A Synthetase, EC 6.2.1.1
   Acetate + ATP + Coenzyme A → Acetyl-CoA + AMP + Diphosphate  (cytoplasm)
   Rhea 23179; KEGG R00235; MetaNetX MNXR95413

18. alcohol dehydrogenase (ethanol), EC 1.1.1.1, 1.1.1.71
   Ethanol + Nicotinamide adenine dinucleotide ⇌ Acetaldehyde + proton + Nicotinamide adenine dinucleotide - reduced  (cytoplasm)
   Genes: BLQ66_RS05580 or BLQ66_RS09225
   Rhea 25293; KEGG R00754; MetaNetX MNXR95725

19. 6-phospho-beta-glucosidase, EC 3.2.1.86
   6-Phospho-beta-D-glucosyl-(1,4)-D-glucose + Water → D-Glucose 6-phosphate + D-glucose  (cytoplasm)
   Genes: BLQ66_RS03530 or BLQ66_RS11420 or BLQ66_RS11000
   MetaNetX MNXR93692

20. aldose 1-epimerase (glucose), reversible, EC 5.1.3.3
   beta D-glucose ⇌ D-glucose  (cytoplasm)
   Genes: BLQ66_RS02620
   MetaNetX MNXR93728

21. Hexokinase (D-Glucose:ATP), EC 2.7.1.1, 2.7.1.2
   ATP + D-glucose → ADP + D-Glucose 6-phosphate + proton  (cytoplasm)
   Genes: BLQ66_RS05805
   Rhea 17828; KEGG R00299; MetaNetX MNXR100612

22. Enolase, EC 4.2.1.11
   D-Glycerate 2-phosphate ⇌ Water + Phosphoenolpyruvate  (cytoplasm)
   Genes: BLQ66_RS11180
   Rhea 10167; KEGG R00658; MetaNetX MNXR97932

23. Pyruvate Kinase, EC 2.7.1.40
   ADP + proton + Phosphoenolpyruvate → ATP + Pyruvate  (cytoplasm)
   Genes: BLQ66_RS05185
   Rhea 18160; KEGG R00200; MetaNetX MNXR103371

24. L-Lactate Dehydrogenase, EC 1.1.1.27
   L-lactate + Nicotinamide adenine dinucleotide ⇌ proton + Nicotinamide adenine dinucleotide - reduced + Pyruvate  (cytoplasm)
   Genes: BLQ66_RS00995 or BLQ66_RS01305
   Rhea 23447; KEGG R00703; MetaNetX MNXR101040

25. Pyruvate,phosphate dikinase., EC 2.7.9.1
   ATP + hydrogenphosphate + Pyruvate → AMP + proton + Phosphoenolpyruvate + Diphosphate  (cytoplasm)
   Genes: BLQ66_RS03555
   MetaNetX MNXR4389

26. fructose-1-phosphate kinase, EC 2.7.1.56
   ATP + D-Fructose 1-phosphate → ADP + D-Fructose 1,6-bisphosphate + proton  (cytoplasm)
   Genes: unknown gene and BLQ66_RS11220
   MetaNetX MNXR2301

27. glucose-1-phosphate adenylyltransferase, EC 2.7.7.27
   ATP + D-Glucose 1-phosphate + proton → ADP alpha-D-glucoside(2-) + Diphosphate  (cytoplasm)
   Genes: BLQ66_RS08040 and BLQ66_RS08045
   MetaNetX MNXR33815

28. ATPD-glucose 6-phosphotransferase, EC 2.7.1.1
   ATP + beta D-glucose → ADP + beta-D-glucose 6-phosphate + proton  (cytoplasm)
   Genes: BLQ66_RS05805
   MetaNetX MNXR5673

29. Phosphofructokinase, EC 2.7.1.11
   ATP + D-Tagatose 6-phosphate → ADP + proton + D-Tagatose 1,6-biphosphate  (cytoplasm)
   Genes: (unknown gene and BLQ66_RS11220) or BLQ66_RS01250 or BLQ66_RS10995 or BLQ66_RS06515
   MetaNetX MNXR4173

Subsystem: Glycolysis/gluconeogenesis